Prephenate biosynthesis in Pasteurella testudinis DSM 23072

Class: Metabolic intermediate biosynthesis. Proteins placed by automatic annotation (unreviewed entries).

Sub-pathway: prephenate from chorismate
Step 1 of 1: chorismate mutase (EC 5.4.99.5); prephenate dehydratase (EC 4.2.1.51). Genes: SAMN05660772_00296 (A0A1W1UDD0)
  chorismate = prephenate [RHEA:13897]
  prephenate + H(+) = 3-phenylpyruvate + CO2 + H2O [RHEA:21648]

Not placed at a step:
Other members. Genes: SAMN05660772_01891 (A0A1W1UKJ2)
